Organism: Rhodococcus erythropolis PR4. Proteins placed by automatic annotation (unreviewed entries).

Sub-pathway: L-tryptophan from chorismate
Step 1 of 5: anthranilate synthase (EC 4.1.3.27). Genes: trpE (RER_33560, C1A0C9)
  chorismate + L-glutamine = anthranilate + pyruvate + L-glutamate + H(+) [RHEA:21732]
Step 2 of 5: anthranilate phosphoribosyltransferase (EC 2.4.2.18). Genes: trpD (RER_35930, C1A116)
  N-(5-phospho-beta-D-ribosyl)anthranilate + diphosphate = 5-phospho-alpha-D-ribose 1-diphosphate + anthranilate [RHEA:11768]
Step 3 of 5: phosphoribosylanthranilate isomerase (EC 5.3.1.24). Genes: trpF (RER_48400, C0ZP52)
  N-(5-phospho-beta-D-ribosyl)anthranilate = 1-(2-carboxyphenylamino)-1-deoxy-D-ribulose 5-phosphate [RHEA:21540]
Step 4 of 5: indole-3-glycerol-phosphate synthase (EC 4.1.1.48). Genes: trpC (RER_33540, C1A0C7)
  1-(2-carboxyphenylamino)-1-deoxy-D-ribulose 5-phosphate + H(+) = (1S,2R)-1-C-(indol-3-yl)glycerol 3-phosphate + CO2 + H2O [RHEA:23476]
Step 5 of 5: tryptophan synthase (EC 4.2.1.20). Genes: trpB (RER_08690, C0ZQ99), trpA (RER_33520, C1A0C5), trpB (RER_33530, C1A0C6)
  (1S,2R)-1-C-(indol-3-yl)glycerol 3-phosphate + L-serine = D-glyceraldehyde 3-phosphate + L-tryptophan + H2O [RHEA:10532]

Pathway: L-tryptophan biosynthesis (amino-acid biosynthesis) in Rhodococcus erythropolis PR4.
